One subsystem of BIOMASS (hanpo-GEM), a genome-scale metabolic model of Ogataea polymorpha: 22 reactions and 16 genes.

- ATP + N-acetyl-L-glutamate → ADP + N-acetyl-L-gamma-glutamyl phosphate in the mitochondrion. acetylglutamate kinase (EC 1.2.1.38, 2.7.2.8), encoded by Hanpo2_16445. Included by getModelFromHomology
- H+ + N-acetyl-L-gamma-glutamyl phosphate + NADPH → 2-acetamido-5-oxopentanoate + NADP(+) + phosphate in the mitochondrion. N-acetyl-g-glutamyl-phosphate reductase (EC 1.2.1.38, 2.7.2.8), encoded by Hanpo2_16445. Included by getModelFromHomology
- 2-acetamido-5-oxopentanoate + L-glutamate → 2-oxoglutarate + N(2)-acetyl-L-ornithine in the mitochondrion. acteylornithine transaminase (EC 2.6.1.11), encoded by Hanpo2_97907. Included by getModelFromHomology
- 2-oxoglutarate + L-alanine ⇌ L-glutamate + pyruvate in the mitochondrion. L-alanine transaminase (EC 2.6.1.2), encoded by Hanpo2_13274. Included by getModelFromHomology
- L-glutamate + oxaloacetate → 2-oxoglutarate + L-aspartate in the mitochondrion. aspartate transaminase (EC 2.6.1.1), encoded by Hanpo2_15884 or Hanpo2_96725. Included by getModelFromHomology
- 2-oxoglutarate + erythro-4-hydroxy-L-glutamic acid → 4-hydroxy-2-oxoglutarate + L-glutamate in the mitochondrion. L-erythro-4-hydroxyglutamate:2-oxoglutarate aminotransferase (EC 2.6.1.1), encoded by Hanpo2_15884 or Hanpo2_96725. Included by getModelFromHomology
- acetyl-CoA + L-glutamate ⇌ CoA + H+ + N-acetyl-L-glutamate in the mitochondrion. N-acteylglutamate synthase (EC 2.3.1.1, 2.3.1.35), encoded by Hanpo2_93702. Included by getModelFromHomology
- L-glutamate + N(2)-acetyl-L-ornithine → N-acetyl-L-glutamate + ornithine in the mitochondrion. ornithine transacetylase (EC 2.3.1.1, 2.3.1.35), encoded by Hanpo2_93702. Included by getModelFromHomology
- 3 H+ + H2O + urea-1-carboxylic acid → 2 ammonium + 2 CO2 in the cytoplasm. allophanate hydrolase (EC 3.5.1.54, 6.3.4.6), encoded by Hanpo2_87688 or Hanpo2_93142 or Hanpo2_98553. Included by getModelFromHomology
- H2O + L-arginine → ornithine + urea in the cytoplasm. arginase (EC 3.5.3.1), encoded by Hanpo2_16799. Included by getModelFromHomology
- carbamoyl phosphate + ornithine → H+ + L-citrulline + phosphate in the cytoplasm. ornithine carbamoyltransferase (EC 2.1.3.3), encoded by Hanpo2_17255. Included by getModelFromHomology
- ATP + L-aspartate + L-citrulline ⇌ (N(omega)-L-arginino)succinic acid + AMP + diphosphate + H+ in the cytoplasm. argininosuccinate synthase (EC 6.3.4.5), encoded by Hanpo2_16610. Included by getModelFromHomology
- (N(omega)-L-arginino)succinic acid ⇌ fumarate + L-arginine in the cytoplasm. argininosuccinate lyase (EC 4.3.2.1), encoded by Hanpo2_83337. Included by getModelFromHomology
- ATP + bicarbonate + urea → ADP + H+ + phosphate + urea-1-carboxylic acid in the cytoplasm. urea carboxylase (EC 3.5.1.54, 6.3.4.6), encoded by Hanpo2_87688 or Hanpo2_93142 or Hanpo2_98553. Included by getModelFromHomology
- 2-oxoglutarate + L-aspartate ⇌ L-glutamate + oxaloacetate in the cytoplasm. aspartate transaminase (EC 2.6.1.1), encoded by Hanpo2_15884 or Hanpo2_96725. Included by getModelFromHomology
- H2O + L-glutamate + NAD → 2-oxoglutarate + ammonium + H+ + NADH in the cytoplasm. glutamate dehydrogenase (NAD) (EC 1.4.1.2), encoded by Hanpo2_82333. Included by getModelFromHomology
- 2-oxoglutarate + ammonium + H+ + NADPH → H2O + L-glutamate + NADP(+) in the cytoplasm. glutamate dehydrogenase (NADP) (EC 1.4.1.4), encoded by Hanpo2_92383 or Hanpo2_92383. Included by getModelFromHomology
- ammonium + ATP + L-glutamate → ADP + H+ + L-glutamine + phosphate in the cytoplasm. glutamine synthetase (EC 6.3.1.2), encoded by Hanpo2_15336. Included by getModelFromHomology
- 2-oxoglutarate + erythro-4-hydroxy-L-glutamic acid → 4-hydroxy-2-oxoglutarate + L-glutamate in the cytoplasm. L-erythro-4-hydroxyglutamate:2-oxoglutarate aminotransferase (EC 2.6.1.1), encoded by Hanpo2_15884 or Hanpo2_96725. Included by getModelFromHomology
- 2-oxoglutarate + L-aspartate ⇌ L-glutamate + oxaloacetate in the peroxisome. aspartate transaminase (EC 2.6.1.1), encoded by Hanpo2_15884 or Hanpo2_96725. Included by getModelFromHomology
- 3-(4-hydroxyphenyl)pyruvate + L-glutamate → 2-oxoglutarate + L-tyrosine in the peroxisome. tyrosine transaminase (EC 2.6.1.1), encoded by Hanpo2_15884 or Hanpo2_96725. Included by getModelFromHomology
- 2-oxoglutarate + erythro-4-hydroxy-L-glutamic acid → 4-hydroxy-2-oxoglutarate + L-glutamate in the peroxisome. L-erythro-4-hydroxyglutamate:2-oxoglutarate aminotransferase (EC 2.6.1.1), encoded by Hanpo2_15884 or Hanpo2_96725. Included by getModelFromHomology

Genes: Hanpo2_16445, Hanpo2_97907, Hanpo2_87688, Hanpo2_93142, Hanpo2_98553, Hanpo2_16799, Hanpo2_83337, Hanpo2_16610, Hanpo2_15884, Hanpo2_96725, Hanpo2_82333, Hanpo2_92383, Hanpo2_15336, Hanpo2_13274, Hanpo2_93702, Hanpo2_17255

Subsystem: Arginine biosynthesis